# Vesicle trafficking > Golgi-ER retrograde trafficking > vesicle tethering > COG tethering complex > component COG4

Organism: Lupinus albus
Source: MapMan bin assignment (PLAZA 5.0)

Genes assigned to this bin (2):
- Lalb_Chr18g0044711
- Lalb_Chr15g0076531

Identifier: 22.2.3.1.4
Parent bin: Vesicle trafficking > Golgi-ER retrograde trafficking > vesicle tethering > COG tethering complex
